Protein biosynthesis > cytosolic ribosome > small subunit (SSU) > SSU proteome > RPS19 component
Galdieria sulphuraria, MapMan bin assignment (Mercator4 X4, Ensembl Plants 39)

Identifier: 17.1.2.1.21
Parent bin: Protein biosynthesis > cytosolic ribosome > small subunit (SSU) > SSU proteome

Genes assigned to this bin (1):
- Gasu_20930 (40S ribosomal protein S19e)
